# Cell cycle organisation > mitosis and meiosis > meiotic recombination > meiotic initiation > regulatory protein (DYAD/SWI1)

Organism: Olea europaea
Source: MapMan bin assignment (PLAZA 5.0)

Genes assigned to this bin (1):
- Oeu031401.1

Identifier: 13.3.5.1.2
Parent bin: Cell cycle organisation > mitosis and meiosis > meiotic recombination > meiotic initiation
